Glycolysis in Hungatella hathewayi WAL-18680

Class: Carbohydrate degradation. Proteins placed by automatic annotation (unreviewed entries).

Sub-pathway: D-glyceraldehyde 3-phosphate and glycerone phosphate from D-glucose
Step 2 of 4: glucose-6-phosphate isomerase (EC 5.3.1.9). Genes: pgi (HMPREF9473_00226, G5I9N6), HMPREF9473_00301 (G5I9W1), pgi (HMPREF9473_02480, G5IG52)
  alpha-D-glucose 6-phosphate = beta-D-fructose 6-phosphate [RHEA:11816]
Step 3 of 4: diphosphate--fructose-6-phosphate 1-phosphotransferase (EC 2.7.1.90). Genes: pfp (HMPREF9473_01918, G5IEJ1), pfp (HMPREF9473_03544, G5IJ66)
  beta-D-fructose 6-phosphate + diphosphate = beta-D-fructose 1,6-bisphosphate + phosphate + H(+) [RHEA:13613]
Step 3 of 4: 6-phosphofructokinase (EC 2.7.1.11). Genes: pfkA (HMPREF9473_01945, G5IEL8), pfkA (HMPREF9473_05056, G5INH8)
  beta-D-fructose 6-phosphate + ATP = beta-D-fructose 1,6-bisphosphate + ADP + H(+) [RHEA:16109]

Sub-pathway: D-glyceraldehyde 3-phosphate from glycerone phosphate
Step 1 of 1: triose-phosphate isomerase (EC 5.3.1.1). Genes: HMPREF9473_03545 (G5IJ67), tpiA (HMPREF9473_03949, G5IKC1)
  D-glyceraldehyde 3-phosphate = dihydroxyacetone phosphate [RHEA:18585]

Sub-pathway: pyruvate from D-glyceraldehyde 3-phosphate
Step 2 of 5: phosphoglycerate kinase (EC 2.7.2.3). Genes: pgk (HMPREF9473_03950, G5IKC2)
  (2R)-3-phosphoglycerate + ATP = (2R)-3-phospho-glyceroyl phosphate + ADP [RHEA:14801]
Step 3 of 5: phosphoglycerate mutase (2,3-diphosphoglycerate-dependent) (EC 5.4.2.11); phosphoglycerate mutase (2,3-diphosphoglycerate-independent) (EC 5.4.2.12). Genes: gpmI (HMPREF9473_03941, G5IKB3)
  (2R)-2-phosphoglycerate = (2R)-3-phosphoglycerate [RHEA:15901]
Step 4 of 5: phosphopyruvate hydratase (EC 4.2.1.11). Genes: HMPREF9473_02674 (G5IGP6), eno (HMPREF9473_03159, G5II31)
  (2R)-2-phosphoglycerate = phosphoenolpyruvate + H2O [RHEA:10164]
Step 5 of 5: pyruvate kinase (EC 2.7.1.40). Genes: HMPREF9473_05009 (G5IND1)
  pyruvate + ATP = phosphoenolpyruvate + ADP + H(+) [RHEA:18157]

Not placed at a step:
Other members. Genes: HMPREF9473_05180 (G5INV2)
